Pathway: Fructose and mannose metabolism - Streptomyces gobiensis
KEGG pathway sgob00051
Organism: Streptomyces gobiensis (Prokaryotes > Bacteria > Actinomycetota > Streptomyces)
Derived from the reference map by orthology, which does not show that the pathway is active here.
Class: Metabolism > Carbohydrate metabolism

GDP-Man biosynthesis, Fru-6P => GDP-Man (module M01000, complete in this genome):
(1) D-Fructose 6-phosphate <=> D-Mannose 6-phosphate. D-Mannose 6-phosphate <=> D-Fructose 6-phosphate (R00772, EC 5.3.1.8). Catalysed by mannose-6-phosphate isomerase: manA (test1122_08505).
(2) D-Mannose 6-phosphate <=> D-Mannose 1-phosphate (R01818, EC 5.4.2.8). Catalysed by phosphomannomutase: test1122_08520, test1122_17345; mannose-1-phosphate guanylyltransferase / phosphomannomutase: test1122_25735.
(3) D-Mannose 1-phosphate => GDP-mannose. GTP + D-Mannose 1-phosphate <=> Diphosphate + GDP-mannose (R00885, EC 2.7.7.13). Catalysed by mannose-1-phosphate guanylyltransferase: test1122_08630; mannose-1-phosphate guanylyltransferase / phosphomannomutase: test1122_25735.

Further reactions:
D-Fructose => D-Fructose 6-phosphate. ATP + D-Fructose <=> ADP + D-Fructose 6-phosphate (R00760, EC 2.7.1.4). Catalysed by fructokinase: test1122_22755.
D-Fructose 6-phosphate => D-Fructose 1,6-bisphosphate. ATP + D-Fructose 6-phosphate <=> ADP + D-Fructose 1,6-bisphosphate (R00756, EC 2.7.1.11). Catalysed by ATP-dependent phosphofructokinase / diphosphate-dependent phosphofructokinase: test1122_03670, test1122_19575.
D-Fructose 1,6-bisphosphate => D-Fructose 6-phosphate. D-Fructose 1,6-bisphosphate + H2O <=> D-Fructose 6-phosphate + Orthophosphate (R00762, EC 3.1.3.11). Catalysed by fructose-1,6-bisphosphatase II: glpX (test1122_18035).
D-Fructose 6-phosphate <=> D-Fructose 1,6-bisphosphate. Diphosphate + D-Fructose 6-phosphate <=> Orthophosphate + D-Fructose 1,6-bisphosphate (R00764, EC 2.7.1.90). Catalysed by ATP-dependent phosphofructokinase / diphosphate-dependent phosphofructokinase: test1122_03670, test1122_19575.
D-Fructose 1,6-bisphosphate <=> D-Glyceraldehyde 3-phosphate. D-Fructose 1,6-bisphosphate <=> Glycerone phosphate + D-Glyceraldehyde 3-phosphate (R01068, EC 4.1.2.13). Catalysed by fructose-bisphosphate aldolase, class II: test1122_10520, fbaA (test1122_13960).
D-Glyceraldehyde 3-phosphate <=> Glycerone phosphate (R01015, EC 5.3.1.1). Catalysed by triosephosphate isomerase (TIM): tpiA (test1122_02635).
D-Fructose 1-phosphate <=> Glycerone phosphate + D-Glyceraldehyde (R02568, EC 4.1.2.13). Catalysed by fructose-bisphosphate aldolase, class II: test1122_10520, fbaA.
L-Fuculose 1-phosphate => (S)-Lactaldehyde + Glycerone phosphate. L-Fuculose 1-phosphate <=> Glycerone phosphate + (S)-Lactaldehyde (R02262, EC 4.1.2.17). Catalysed by L-fuculose-phosphate aldolase: test1122_02320.
D-Allose 6-phosphate <=> D-Allulose 6-phosphate (R09030, EC 5.3.1.6). Catalysed by ribose 5-phosphate isomerase B: test1122_06575.
D-Mannitol 1-phosphate <=> Mannitol. D-Mannitol 1-phosphate + H2O <=> Mannitol + Orthophosphate (R02167, EC 3.1.3.22). Catalysed by mannitol-1-/sugar-/sorbitol-6-phosphatase: test1122_05120.

Modules complete in this genome:
GDP-Man biosynthesis, Fru-6P => GDP-Man (M01000)
